Sulfur metabolism - Pasteurellaceae bacterium NI1060
KEGG pathway pban00920
Organism: Pasteurellaceae bacterium NI1060 (Prokaryotes > Bacteria > other Gammaproteobacteria > unclassified Pasteurellaceae)
The steps and any description are KEGG's general ones. This genome's genes are matched to them by orthology.
Only part of this genome's gene assignments is listed here.
Class: Metabolism > Energy metabolism

## Cysteine biosynthesis, serine => cysteine (module M00021, complete in this genome)
(1) L-Serine => O-Acetyl-L-serine. L-Serine + Acetyl-CoA <=> O-Acetyl-L-serine + CoA (R00586, EC 2.3.1.30). Catalysed by serine O-acetyltransferase: AC062_0961.
(2) O-Acetyl-L-serine + Hydrogen sulfide => L-Cysteine. O-Acetyl-L-serine + Hydrogen sulfide <=> L-Cysteine + Acetate (R00897, EC 2.5.1.47). Catalysed by cysteine synthase: AC062_0719.

## Further reactions
  3'-Phosphoadenylyl sulfate => Adenylyl sulfate. 3'-Phosphoadenylyl sulfate + H2O <=> Adenylyl sulfate + Orthophosphate (R00508, EC 3.1.3.7). Catalysed by 3'(2'), 5'-bisphosphate nucleotidase: AC062_0849.
  O-Succinyl-L-homoserine + Hydrogen sulfide => Succinate + L-Homocysteine. O-Succinyl-L-homoserine + Hydrogen sulfide <=> L-Homocysteine + Succinate (R01288, EC 2.5.1.48). Catalysed by cystathionine gamma-synthase: AC062_1932.
  Thiosulfate => Sulfite. Thiosulfate + Cyanide ion <=> Sulfite + Thiocyanate (R01931, EC 2.8.1.1). Catalysed by thiosulfate sulfurtransferase: AC062_1075.
  L-Homoserine => O-Succinyl-L-homoserine. Succinyl-CoA + L-Homoserine <=> CoA + O-Succinyl-L-homoserine (R01777, EC 2.3.1.46). Catalysed by homoserine O-acetyltransferase/O-succinyltransferase: AC062_0110.

## Modules complete in this genome
  Cysteine biosynthesis, serine => cysteine (M00021)
